A KEGG organism pathway
Organism: Vagococcus intermedius (Prokaryotes > Bacteria > Bacilli > Vagococcus)
Projected from a reference pathway through KEGG orthologs, so not all of it need apply to this organism.

Reactions
* CDP-choline + (FucNAc4N)1 (GalNAc)2 (Glc)1 (Rib-ol)1 (P)1 (PP-Und)1 => (Cho)1 (FucNAc4N)1 (GalNAc)2 (Glc)1 (Rib-ol)1 (P)2 (PP-Und)1. CDP-choline + G13199 <=> CMP + G13200 (R12821, EC 2.7.8.-). Catalysed by lipopolysaccharide cholinephosphotransferase: OL234_02470.
* di-trans,poly-cis-Undecaprenyl diphosphate => di-trans,poly-cis-Undecaprenyl phosphate. di-trans,poly-cis-Undecaprenyl diphosphate + H2O <=> di-trans,poly-cis-Undecaprenyl phosphate + Orthophosphate (R05627, EC 3.6.1.27). Catalysed by undecaprenyl-diphosphatase: OL234_08120; undecaprenyl-diphosphatase: OL234_05430, OL234_09880.
* D-Alanine + (DAG)1 (Glc)2 (GlcNAc)1 (Gro)2 (*)1 (P)2 => (Ala)1 (DAG)1 (Glc)2 (GlcNAc)1 (Gro)2 (*)1 (P)2. ATP + D-Alanine + G13185 <=> AMP + Diphosphate + G13186 (R12812, EC 6.1.1.13). Catalysed by D-alanine--poly(phosphoribitol) ligase subunit 1: dltA (OL234_01125); membrane protein involved in D-alanine export: dltB (OL234_01130); D-alanine transfer protein: dltD (OL234_01140); D-alanine--poly(phosphoribitol) ligase subunit 2: dltC (OL234_01135).
* D-Alanine + (DAG)1 (Gal)2 (Glc)1 (Gro)2 (*)1 (P)2 => (Ala)1 (DAG)1 (Gal)2 (Glc)1 (Gro)2 (*)1 (P)2. ATP + D-Alanine + G13192 <=> AMP + Diphosphate + G13193 (R12904, EC 6.1.1.13). Catalysed by D-alanine--poly(phosphoribitol) ligase subunit 1: dltA; membrane protein involved in D-alanine export: dltB; D-alanine transfer protein: dltD; D-alanine--poly(phosphoribitol) ligase subunit 2: dltC.
* UDP-N-acetyl-D-glucosamine + di-trans,poly-cis-Undecaprenyl phosphate => N-Acetyl-alpha-D-glucosaminyl-diphospho-ditrans,octacis-undecaprenol. UDP-N-acetyl-D-glucosamine + di-trans,poly-cis-Undecaprenyl phosphate <=> N-Acetyl-alpha-D-glucosaminyl-diphospho-ditrans,octacis-undecaprenol + UMP (R12859, EC 2.7.8.33). Catalysed by UDP-GlcNAc:undecaprenyl-phosphate/decaprenyl-phosphate GlcNAc-1-phosphate transferase: OL234_02385.
* N-Acetyl-alpha-D-glucosaminyl-diphospho-ditrans,octacis-undecaprenol + UDP-N-acetyl-D-mannosamine => N-Acetyl-beta-D-mannosaminyl-(1->4)-N-acetyl-alpha-D-glucosaminyl-diphospho-ditrans,octacis-undecaprenol. UDP-N-acetyl-D-mannosamine + N-Acetyl-alpha-D-glucosaminyl-diphospho-ditrans,octacis-undecaprenol <=> N-Acetyl-beta-D-mannosaminyl-(1->4)-N-acetyl-alpha-D-glucosaminyl-diphospho-ditrans,octacis-undecaprenol + UDP (R06129, EC 2.4.1.187). Catalysed by N-acetylglucosaminyldiphosphoundecaprenol N-acetyl-beta-D-mannosaminyltransferase: OL234_02405.
* CDP-glycerol + 4-O-[(2R)-1-Glycerophospho]-N-acetyl-beta-D-mannosaminyl-(1->4)-N-acetyl-alpha-D-glucosaminyl-diphospho-ditrans,octacis-undecaprenol => PolyGroP-WTA. n CDP-glycerol + 4-O-[(2R)-1-Glycerophospho]-N-acetyl-beta-D-mannosaminyl-(1->4)-N-acetyl-alpha-D-glucosaminyl-diphospho-ditrans,octacis-undecaprenol <=> n CMP + PolyGroP-WTA (R12861, EC 2.7.8.12). Catalysed by CDP-glycerol glycerophosphotransferase: OL234_01065, OL234_01545.
* PolyGroP-WTA + UDP-D-glucose => alpha-Glycosylated WTA. n UDP-D-glucose + PolyGroP-WTA <=> n UDP + alpha-Glycosylated WTA (R12862, EC 2.4.1.52). Catalysed by poly(glycerol-phosphate) alpha-glucosyltransferase: OL234_05745.
* D-Alanine + alpha-Glycosylated WTA => (Ala)1 (Glc)1 (GlcNAc)1 (Gro)2 (ManNAc)1 (*)1 (P)2 (PP-Und)1. ATP + D-Alanine + alpha-Glycosylated WTA <=> AMP + Diphosphate + G13180 (R12863, EC 6.1.1.13). Catalysed by D-alanine--poly(phosphoribitol) ligase subunit 1: dltA; membrane protein involved in D-alanine export: dltB; D-alanine transfer protein: dltD; D-alanine--poly(phosphoribitol) ligase subunit 2: dltC.
* D-Alanine + beta-Glycosylated WTA => (Ala)1 (Glc)1 (GlcNAc)1 (Gro)1 (ManNAc)1 (Rib-ol)2 (*)1 (P)3 (PP-Und)1. ATP + D-Alanine + beta-Glycosylated WTA <=> AMP + Diphosphate + G13171 (R12867, EC 6.1.1.13). Catalysed by D-alanine--poly(phosphoribitol) ligase subunit 1: dltA; membrane protein involved in D-alanine export: dltB; D-alanine transfer protein: dltD; D-alanine--poly(phosphoribitol) ligase subunit 2: dltC.
* D-Alanine + alpha-O-GlcNAcylated WTA => (Ala)1 (GlcNAc)2 (Gro)2 (ManNAc)1 (Rib-ol)1 (*)1 (P)3 (PP-Und)1. ATP + D-Alanine + alpha-O-GlcNAcylated WTA <=> AMP + Diphosphate + G13175 (R12871, EC 6.1.1.13). Catalysed by D-alanine--poly(phosphoribitol) ligase subunit 1: dltA; membrane protein involved in D-alanine export: dltB; D-alanine transfer protein: dltD; D-alanine--poly(phosphoribitol) ligase subunit 2: dltC.
* D-Alanine + beta-O-GlcNAcylated WTA => (Ala)1 (GlcNAc)2 (Gro)2 (ManNAc)1 (Rib-ol)1 (*)1 (P)3 (PP-Und)1. ATP + D-Alanine + beta-O-GlcNAcylated WTA <=> AMP + Diphosphate + G13177 (R12873, EC 6.1.1.13). Catalysed by D-alanine--poly(phosphoribitol) ligase subunit 1: dltA; membrane protein involved in D-alanine export: dltB; D-alanine transfer protein: dltD; D-alanine--poly(phosphoribitol) ligase subunit 2: dltC.
* D-Alanine + (GlcNAc)2 (Gro)2 (ManNAc)1 (Rib-ol)1 (*)1 (P)3 (PP-Und)1 => (Ala)1 (GlcNAc)2 (Gro)2 (ManNAc)1 (Rib-ol)1 (*)1 (P)3 (PP-Und)1. ATP + D-Alanine + G13178 <=> AMP + Diphosphate + G13179 (R12875, EC 6.1.1.13). Catalysed by D-alanine--poly(phosphoribitol) ligase subunit 1: dltA; membrane protein involved in D-alanine export: dltB; D-alanine transfer protein: dltD; D-alanine--poly(phosphoribitol) ligase subunit 2: dltC.
* UDP-N-acetyl-alpha-D-glucosamine => UDP-2-acetamido-4-dehydro-2,6-dideoxyglucose. UDP-N-acetyl-alpha-D-glucosamine <=> UDP-2-acetamido-4-dehydro-2,6-dideoxyglucose + H2O (R10266, EC 4.2.1.135). Catalysed by UDP-N-acetylglucosamine 4,6-dehydratase: OL234_02440.

Other genes on the map
* OL234_02390: LCP family protein [K01005; EC 2.7.8.-]
* OL234_02495: LCP family protein [K01005; EC 2.7.8.-]
* OL234_04495: LCP family protein [K01005; EC 2.7.8.-]

Name of this pathway: Teichoic acid biosynthesis - Vagococcus intermedius
KEGG pathway vie00552
Class: Metabolism > Glycan biosynthesis and metabolism

Teichoic acids (TAs) are a class of cell surface glycopolymers found in the cell wall of Gram-positive bacteria. They are anionic polymers consisting of glycerol phosphate (GroP) or ribitol phosphate (RboP) repeat units linked by phosphodiester bonds. There are two types of teichoic acids: wall teichoic acid (WTA), which is attached to peptidoglycan by a disaccharide linkage unit, and lipoteichoic acid (LTA), which is attached to the plasma membrane by the Glc-DAG anchor. The repat units of both WTA and LTA may further be modified by glycosyl residues and/or D-alanine esters, generating structural variations.
